DTDP-L-rhamnose biosynthesis in Terrimicrobium sacchariphilum

Class: Carbohydrate biosynthesis. Proteins placed by automatic annotation (unreviewed entries).

Member: dTDP-4-dehydrorhamnose reductase (EC 1.1.1.133). Genes: TSACC_23030 (A0A146GAD3)
  dTDP-beta-L-rhamnose + NADP(+) = dTDP-4-dehydro-beta-L-rhamnose + NADPH + H(+) [RHEA:21796]
